Organism: Hanseniaspora uvarum. Proteins placed by automatic annotation (unreviewed entries).

Sub-pathway: L-histidine from 5-phospho-alpha-D-ribose 1-diphosphate
Step 1 of 9: ATP phosphoribosyltransferase (EC 2.4.2.17). Genes: AWRI3580_g2784 (A0A1E5RIX6)
  1-(5-phospho-beta-D-ribosyl)-ATP + diphosphate = 5-phospho-alpha-D-ribose 1-diphosphate + ATP [RHEA:18473]
Step 3 of 9: phosphoribosyl-AMP cyclohydrolase (EC 3.5.4.19); phosphoribosyl-ATP diphosphatase (EC 3.6.1.31); histidinol dehydrogenase (EC 1.1.1.23). Genes: AWRI3580_g530 (A0A1E5S0X9)
  1-(5-phospho-beta-D-ribosyl)-5'-AMP + H2O = 1-(5-phospho-beta-D-ribosyl)-5-[(5-phospho-beta-D-ribosylamino)methylideneamino]imidazole-4-carboxamide [RHEA:20049]
  1-(5-phospho-beta-D-ribosyl)-ATP + H2O = 1-(5-phospho-beta-D-ribosyl)-5'-AMP + diphosphate + H(+) [RHEA:22828]
  L-histidinol + 2 NAD(+) + H2O = L-histidine + 2 NADH + 3 H(+) [RHEA:20641]
Step 4 of 9: 1-(5-phosphoribosyl)-5-[(5-phosphoribosylamino)methylideneamino]imidazole-4-carboxamide isomerase (EC 5.3.1.16). Genes: AWRI3580_g2376 (A0A1E5RPU2)
  1-(5-phospho-beta-D-ribosyl)-5-[(5-phospho-beta-D-ribosylamino)methylideneamino]imidazole-4-carboxamide = 5-[(5-phospho-1-deoxy-D-ribulos-1-ylimino)methylamino]-1-(5-phospho-beta-D-ribosyl)imidazole-4-carboxamide [RHEA:15469]
Step 5 of 9: imidazole glycerol-phosphate synthase (EC 4.3.2.10); glutaminase (EC 3.5.1.2). Genes: AWRI3580_g2097 (A0A1E5RQU6)
  5-[(5-phospho-1-deoxy-D-ribulos-1-ylimino)methylamino]-1-(5-phospho-beta-D-ribosyl)imidazole-4-carboxamide + L-glutamine = D-erythro-1-(imidazol-4-yl)glycerol 3-phosphate + 5-amino-1-(5-phospho-beta-D-ribosyl)imidazole-4-carboxamide + L-glutamate + H(+) [RHEA:24793]
  L-glutamine + H2O = L-glutamate + NH4(+) [RHEA:15889]
Step 6 of 9: imidazoleglycerol-phosphate dehydratase (EC 4.2.1.19). Genes: AWRI3580_g3002 (A0A1E5RII8)
  D-erythro-1-(imidazol-4-yl)glycerol 3-phosphate = 3-(imidazol-4-yl)-2-oxopropyl phosphate + H2O [RHEA:11040]
Step 8 of 9: histidinol-phosphatase (EC 3.1.3.15). Genes: AWRI3580_g2591 (A0A1E5RJ80)
  L-histidinol phosphate + H2O = L-histidinol + phosphate [RHEA:14465]

Pathway: L-histidine biosynthesis (amino-acid biosynthesis) in Hanseniaspora uvarum.
